# Coenzyme metabolism > chlorophyll metabolism > chlorophyll catabolism > 7-hydroxymethyl chlorophyll(ide) a reductase (HCAR)

Organism: Oryza sativa Japonica Group
Source: MapMan bin assignment (MapMan store resource 541)

Genes assigned to this bin (1):
- LOC4335472 (7-hydroxymethyl chlorophyll a reductase, chloroplastic-like)

Identifier: 7.13.2.3
Parent bin: Coenzyme metabolism > chlorophyll metabolism > chlorophyll catabolism
